Aminoacyl-tRNA synthetases in Candidatus Desulfobacillus denitrificans

Genome GCA_017347485.1 (Betaproteobacteria); 22 of 26 orthologous groups present.

- AlaS, Alanyl-tRNA synthetase (COG0013; EC 6.1.1.7): DSYM_08750 (BBO20176.1, 870 aa)
  tRNA(Ala) + L-alanine + ATP = L-alanyl-tRNA(Ala) + AMP + diphosphate
- ArgS, Arginyl-tRNA synthetase (COG0018; EC 6.1.1.19): DSYM_29820 (BBO22283.1, 577 aa)
  tRNA(Arg) + L-arginine + ATP = L-arginyl-tRNA(Arg) + AMP + diphosphate
- AspS, Aspartyl-tRNA synthetase (COG0173; EC 6.1.1.12): DSYM_05040 (BBO19805.1, 600 aa)
  tRNA(Asp) + L-aspartate + ATP = L-aspartyl-tRNA(Asp) + AMP + diphosphate
- CysS, Cysteinyl-tRNA synthetase (COG0215; EC 6.1.1.16): DSYM_10680 (BBO20369.1, 461 aa)
  tRNA(Cys) + L-cysteine + ATP = L-cysteinyl-tRNA(Cys) + AMP + diphosphate
- GatA, Asp-tRNAAsn/Glu-tRNAGln amidotransferase A subunit or related amidase (COG0154; EC 6.3.5.7): DSYM_29170 (BBO22218.1, 487 aa)
  L-glutamyl-tRNA(Gln) + L-glutamine + ATP + H2O = L-glutaminyl-tRNA(Gln) + L-glutamate + ADP + phosphate + H(+)
- GatB, Asp-tRNAAsn/Glu-tRNAGln amidotransferase B subunit (COG0064): DSYM_29200 (BBO22221.1, 490 aa)
- GatC, Asp-tRNAAsn/Glu-tRNAGln amidotransferase C subunit (COG0721): DSYM_29160 (BBO22217.1, 95 aa)
- GlyS, Glycyl-tRNA synthetase beta subunit (COG0751; EC 6.1.1.14): DSYM_03630 (BBO19664.1, 696 aa)
  tRNA(Gly) + glycine + ATP = glycyl-tRNA(Gly) + AMP + diphosphate
- GlyQ, Glycyl-tRNA synthetase alpha subunit (COG0752; EC 6.1.1.14): DSYM_03620 (BBO19663.1, 305 aa)
  tRNA(Gly) + glycine + ATP = glycyl-tRNA(Gly) + AMP + diphosphate
- HisS, Histidyl-tRNA synthetase (COG0124; EC 6.1.1.21): DSYM_10840 (BBO20385.1, 434 aa)
  tRNA(His) + L-histidine + ATP = L-histidyl-tRNA(His) + AMP + diphosphate + H(+)
- IleS, Isoleucyl-tRNA synthetase (COG0060; EC 6.1.1.5): DSYM_22640 (BBO21565.1, 933 aa)
  tRNA(Ile) + L-isoleucine + ATP = L-isoleucyl-tRNA(Ile) + AMP + diphosphate
- LeuS, Leucyl-tRNA synthetase (COG0495; EC 6.1.1.4): DSYM_03870 (BBO19688.1, 889 aa)
  tRNA(Leu) + L-leucine + ATP = L-leucyl-tRNA(Leu) + AMP + diphosphate
- LysU, Lysyl-tRNA synthetase (class II) (COG1190; EC 6.1.1.6): DSYM_19720 (BBO21273.1, 500 aa)
  tRNA(Lys) + L-lysine + ATP = L-lysyl-tRNA(Lys) + AMP + diphosphate
- MetG, Methionyl-tRNA synthetase (COG0143; EC 6.1.1.10): DSYM_04160 (BBO19717.1, 693 aa)
  tRNA(Met) + L-methionine + ATP = L-methionyl-tRNA(Met) + AMP + diphosphate
- PheS, Phenylalanyl-tRNA synthetase alpha subunit (COG0016; EC 6.1.1.20): DSYM_17240 (BBO21025.1, 341 aa)
  tRNA(Phe) + L-phenylalanine + ATP = L-phenylalanyl-tRNA(Phe) + AMP + diphosphate + H(+)
- PheT, Phenylalanyl-tRNA synthetase beta subunit (COG0072; EC 6.1.1.20): DSYM_17230 (BBO21024.1, 792 aa)
  tRNA(Phe) + L-phenylalanine + ATP = L-phenylalanyl-tRNA(Phe) + AMP + diphosphate + H(+)
- ProS, Prolyl-tRNA synthetase (COG0442; EC 6.1.1.15): DSYM_05130 (BBO19814.1, 570 aa)
  tRNA(Pro) + L-proline + ATP = L-prolyl-tRNA(Pro) + AMP + diphosphate
- SerS, Seryl-tRNA synthetase (COG0172; EC 6.1.1.11): DSYM_21850 (BBO21486.1, 424 aa)
  (1) tRNA(Ser) + L-serine + ATP = L-seryl-tRNA(Ser) + AMP + diphosphate + H(+). (2) tRNA(Sec) + L-serine + ATP = L-seryl-tRNA(Sec) + AMP + diphosphate + H(+)
- TrpS, Tryptophanyl-tRNA synthetase (COG0180; EC 6.1.1.2): DSYM_12400 (BBO20541.1, 400 aa)
  tRNA(Trp) + L-tryptophan + ATP = L-tryptophyl-tRNA(Trp) + AMP + diphosphate + H(+)
- TyrS, Tyrosyl-tRNA synthetase (COG0162; EC 6.1.1.1): DSYM_05270 (BBO19828.1, 399 aa)
  tRNA(Tyr) + L-tyrosine + ATP = L-tyrosyl-tRNA(Tyr) + AMP + diphosphate + H(+)
- ThrS, Threonyl-tRNA synthetase (COG0441; EC 6.1.1.3): DSYM_17280 (BBO21029.1, 638 aa)
  tRNA(Thr) + L-threonine + ATP = L-threonyl-tRNA(Thr) + AMP + diphosphate + H(+)
- ValS, Valyl-tRNA synthetase (COG0525; EC 6.1.1.9): DSYM_23000 (BBO21601.1, 933 aa)
  tRNA(Val) + L-valine + ATP = L-valyl-tRNA(Val) + AMP + diphosphate
Not found in this genome: AsnS (COG0017), GRS1 (COG0423), LysS (COG1384), SepRS (COG2024)
